Pathway: Mycolic acid biosynthesis - Limimaricola variabilis
KEGG pathway lvr00074
Organism: Limimaricola variabilis (Prokaryotes > Bacteria > Alphaproteobacteria > Limimaricola)
The steps and any description are KEGG's general ones. This genome's genes are matched to them by orthology.
Class: Metabolism > Lipid metabolism

## Reactions
* Malonyl-CoA + Acyl-carrier protein => Malonyl-[acyl-carrier protein]. Malonyl-CoA + Acyl-carrier protein <=> CoA + Malonyl-[acyl-carrier protein] (R01626, EC 2.3.1.39). Catalysed by [acyl-carrier-protein] S-malonyltransferase: fabD (T8T21_02750).
* Apo-[acyl-carrier protein] => Acyl-carrier protein. CoA + Apo-[acyl-carrier protein] <=> Adenosine 3',5'-bisphosphate + Acyl-carrier protein (R01625, EC 2.7.8.7). Catalysed by holo-[acyl-carrier protein] synthase: acpS (T8T21_11905).

## Other genes on the map
* T8T21_02760: acyl carrier protein [K02078]
* T8T21_05210: acyl carrier protein [K02078]
